A KEGG organism pathway
Organism: Neodiprion pinetum (white pine sawfly) (Eukaryotes > Animals > Insects > Hymenoptera)
Genes are placed on KEGG's reference pathway by orthology. The organism may not use every step.

Interactions and regulation (reference wiring, genes placed by orthology):
  124223850 [GNBP3] activates 124221773 [MODSP].
  124212326 [PGRP]/124218650 [PGRP] activates 124221773 [MODSP].
  124212326 [PGRP]/124218650 [PGRP] binds 124217132 [GNBP1].
  124217132 [GNBP1] activates 124221773 [MODSP].
  spz5/124221171 [SPZ]/124222079 [SPZ] activates Tl group (Tl, Toll-7, Tollo, 124216429 [TL], 124216675 [TL]).
  Tl group activates 124219297 [MYD88]/124219587 [MYD88].
  Duox/124220322 [DUOX] activates Hydrogen peroxide.
  124213316 [PGRP-LA] activates 124211171 [PGRP-LC].
  Mekk1 activates lic by phosphorylation.
  lic activates 124219324 [P38] by phosphorylation.
  124219324 [P38] activates Atf-2 by phosphorylation.
  eff binds Uev1A and Diap2.
  Uev1A binds 124220459 [UBE2N].
  Diap2 binds 124220459 [UBE2N].
  Diap2 binds Dredd (ubiquitination).
  124211461 [MAP3K7] activates 124214876 [MAP2K7] by phosphorylation.
  124214876 [MAP2K7] activates bsk by phosphorylation.
  casp inhibits Rel.

Genes:
  124223850: gram-negative bacteria-binding protein 1-2 isoform X1 [K20692]
  124217132: beta-1,3-glucan-binding protein 1 isoform X1 [K20697]
  124212326: peptidoglycan-recognition protein SC2-like isoform X1 [K01446]
  124218650: peptidoglycan-recognition protein SA isoform X1 [K01446]
  124221773: modular serine protease-like [K20674; EC 3.4.21.-]
  124213134: venom protease-like [K20675]
  124220895: venom protease-like isoform X1 [K20675]
  spz5 (124220463): protein spaetzle 5 isoform X1 [K20694]
  124221171: protein spaetzle [K20694]
  124222079: uncharacterized protein isoform X1 [K20694]
  Tl (124210781): protein toll [K18809]
  124216429: toll-like receptor 6 [K18809]
  Toll-7 (124216486): toll-like receptor 7 [K18809]
  124216675: toll-like receptor Tollo [K18809]
  Tollo (124218112): toll-like receptor Tollo [K18809]
  124219297: myeloid differentiation primary response protein MyD88-like isoform X1 [K04729]
  124219587: myeloid differentiation primary response protein MyD88-like [K04729]
  124217333: pelle-like serine/threonine-protein kinase pik-1 [K04730; EC 2.7.11.1]
  pll (124222041): pelle-like serine/threonine-protein kinase pik-1 [K04730; EC 2.7.11.1]
  slmb (124221695): beta-TrCP isoform X1 [K03362]
  124213316: peptidoglycan-recognition protein SA-like isoform X1 [K24092]
  124211171: uncharacterized protein [K24075]
  eff (124223508): ubiquitin-conjugating enzyme E2-17 kDa [K06689; EC 2.3.2.23]
  [EC:2.3.2.23]
  Diap2 (124223364): death-associated inhibitor of apoptosis 2 isoform X1 [K16060]
  Uev1A (124211167): ubiquitin-conjugating enzyme E2 variant 2 [K10704]
  124220459: ubiquitin-conjugating enzyme E2 N isoform X1 [K10580; EC 2.3.2.23]
  Dredd (124213276): caspase-8 isoform X1 [K04398; EC 3.4.22.61]
  124211461: mitogen-activated protein kinase kinase kinase 7 isoform X1 [K04427; EC 2.7.11.25]
  Mekk1 (124214882): mitogen-activated protein kinase kinase kinase 4 isoform X1 [K04428; EC 2.7.11.25]
  lic (124220142): dual specificity mitogen-activated protein kinase kinase 6 isoform X1 [K04432; EC 2.7.12.2]
  124219324: mitogen-activated protein kinase p38b isoform X1 [K04441; EC 2.7.11.24]
  Atf-2 (124214286): cyclic AMP-dependent transcription factor ATF-2 isoform X1 [K04450]
  Duox (124211416): dual oxidase isoform X1 [K13411; EC 1.6.3.1, 1.11.1.-]
  124220322: dual oxidase-like [K13411; EC 1.6.3.1, 1.11.1.-]
  124214876: dual specificity mitogen-activated protein kinase kinase 7 isoform X1 [K04431; EC 2.7.12.2]
  bsk (124210673): stress-activated protein kinase JNK isoform X1 [K04440; EC 2.7.11.24]
  Jra (124212074): transcription factor Jun [K04448]
  124216522: uncharacterized protein isoform X1 [K09255]
  124222499: uncharacterized protein isoform X1 [K09255]
  Rel (124222831): nuclear factor NF-kappa-B p110 subunit isoform X1 [K02580]
  casp (124218480): FAS-associated factor 1 isoform X1 [K20703]

This pathway is Toll and Imd signaling pathway - Neodiprion pinetum (white pine sawfly).
KEGG pathway npt04624
Class: Organismal Systems > Immune system

Insects, such as Drosophila, have evolved complex mechanisms to combat microbial infection. TOLL and IMD pathways are responsible for the immune response that functions through the production of antimicrobial peptides (AMPs). The TOLL pathway mainly detects fungi, Gram-positive bacteria and virulence factors (proteases et al.). Activation of the TOLL pathway results in degradation of Cactus and localization of Dorsal and Dif to the nucleus. On the other hand, the IMD pathway responses to Gram-negative bacteria and leads to the activation of Relish. Dorsal, Dif and Relish induce the transcriptional up-regulation of AMPs in the nucleus.
